S phase

Organism: Beta vulgaris
Source: Plant Reactome R-BVU-9675781; GO: mitotic S phase (GO:0000084)

Inferred computationally, by protein orthology, from the curated rice pathway; names of forms and residue numbers follow that pathway's proteins.

Parent pathway: Mitosis
Child pathways:
- Synthesis of DNA

Genes (sub-pathways included) (29): BVRB_9g205840, LOC104883739, LOC104883951, LOC104884463, LOC104887304, LOC104888021, LOC104888466, LOC104889194, LOC104890137, LOC104890594, LOC104890816, LOC104891078, LOC104891331, LOC104892328, LOC104894762, LOC104895393, LOC104896137, LOC104897536, LOC104897633, LOC104898787, LOC104900019, LOC104901364, LOC104901424, LOC104901820, LOC104904115, LOC104904296, LOC104906404, LOC104908347, LOC104908923